Aromatic amino acid biosynthesis in Candidatus Bathyarchaeota archaeon

Genome GCA_020341775.1 (Other_Archaea); 1 of 23 orthologous groups present.

- TrpB2, Predicted alternative tryptophan synthase beta-subunit (paralog of TrpB) (COG1350; EC 4.2.1.20): JSW72_05165 (UCB61434.1, 433 aa)
Not found in this genome: AroGA (COG2876), AroG1 (COG0722), AroG2 (COG3200), AroB (COG0337), AroD (COG0710), AroQ (COG0757), AroE (COG0169), AroK (COG0703), AroK2 (COG1685), AroA (COG0128), AroC (COG0082), PheA (COG1605), AroH (COG4401), PheA2 (COG0077), TyrA (COG0287), TrpE (COG0147), PabA (COG0512), TrpD (COG0547), TrpF (COG0135), TrpC (COG0134), TrpA (COG0159), TrpB (COG0133)
